A KEGG organism pathway
Organism: Alcanivorax sp. ALC70 (Prokaryotes > Bacteria > other Gammaproteobacteria > Alcanivorax)
Projected from a reference pathway through KEGG orthologs, so not all of it need apply to this organism.

[Reactions]
- L-Methionine => S-Adenosyl-L-methionine. Orthophosphate + Diphosphate + S-Adenosyl-L-methionine <=> ATP + L-Methionine + H2O (R00177, EC 2.5.1.6). Catalysed by S-adenosylmethionine synthetase: metK (ASALC70_02107).
- 3-Dehydroshikimate => 3,5-Dehydroshikimate. 3-Dehydroshikimate + NADP+ <=> 3,5-Dehydroshikimate + NADPH + H+ (R12885, EC 1.1.1.25). Catalysed by shikimate dehydrogenase: aroE (ASALC70_02234).

[Compounds on the reference map, across all species]
S-Adenosyl-L-methionine; Acetyl-CoA; Oxaloacetate; L-Aspartate; L-Methionine; Phosphoenolpyruvate; L-Tryptophan; L-Phenylalanine; L-Tyrosine; Malonyl-CoA; Anthranilate; Agmatine; p-Coumaroyl-CoA; Chorismate; Prephenate; Caffeoyl-CoA; Geranylgeranyl diphosphate; Feruloyl-CoA; trans-Cinnamate; trans,trans-Farnesyl diphosphate; Indole; Shikimate; Coniferyl alcohol; Squalene; Bergaptol; Xanthotoxol; (S)-2,3-Epoxysqualene; 1-O-Galloyl-beta-D-glucose; 3-(2-Hydroxyphenyl)propanoate; Gallate; Scopolin; Bergapten; Scopoletin; trans-2-Hydroxycinnamate; Xanthotoxin; Isopimpinellin; Dihydrocoumarin; 3-Dehydroshikimate; 5-Hydroxyxanthotoxin; Indoleglycerol phosphate; p-Coumaroylagmatine; Pentagalloylglucose; DIMBOA-glucoside; trans-beta-D-Glucosyl-2-hydroxycinnamate; Nicotianamine; (+)-Pinoresinol; cis-2-Hydroxycinnamate; cis-beta-D-Glucosyl-2-hydroxycinnamate; Coumarin; Zeaxanthin; Dronabinol; Cannabidiol; Gramine; Hordatine A; Hordatine B; Crocetin; Crocin; beta-Amyrin; Echinocystic acid; Ginsenoside Rg1; Quillaic acid; Angelicin; Esculetin; Fraxetin; Marmesin; Psoralen; Scoparone; Umbelliferone; Deoxypodophyllotoxin; Dihydroanhydropodorhizol; Lariciresinol; Matairesinol; Cannabidiolic acid; Podophyllotoxin; 3-Hydroxyindolin-2-one; Indolin-2-one; 2'-Deoxymugineic acid; 3''-Deamino-3''-oxonicotianamine; Mugineic acid; 3-Epihydroxymugineic acid; 3-Epihydroxy-2'-deoxymugineic acid; HBOA; DIBOA; DIBOA-glucoside; Picrocrocin; Safranal; Oleanolic acid; trans-Crocetin (beta-D-glucosyl) (beta-D-gentibiosyl) ester; TRIBOA-glucoside; Isoscopoletin; Osthenol; Demethylsuberosin; Secoisolariciresinol; Feruloylagmatine; (+)-Columbianetin; Crocetin dialdehyde; (3S)-3-Hydroxycyclocitral; Dammarenediol-II; beta-D-Glucosyl crocetin; Bis(beta-D-glucosyl) crocetin; beta-D-Gentiobiosyl crocetin; Cannabigerolate; 3,5,7-Trioxododecanoyl-CoA; 2,4-Dihydroxy-6-pentylbenzoate; (-)-Lariciresinol; (-)-Pinoresinol; (+)-Secoisolariciresinol; Ginsenoside Rb1; Protopanaxadiol; Protopanaxatriol; Ginsenoside Rd; Ginsenoside Rg3; Ginsenoside F2; Ginsenoside F1; beta-Citraurin; Bursehernin; (-)-5'-Demethylyatein; Pluviatolide; 6-Hydroxyferuloyl-CoA; 3-(Aminomethyl)indole; (1H-Indol-3-yl)-N-methylmethanamine; Delta9-Tetrahydrocannabinolate; Sideretin; 2,4-Dihydroxycinnamoyl-CoA; Ginsenoside C-K; (20S)-Ginsenoside Rh2; Ginsenoside Rh1; Bergamottin; Epoxybergamottin; 6',7'-Dihydroxybergamottin; 3,5-Dehydroshikimate; 5,8-Dihydroxypsoralen; 8-Hydroxybergapten; 6,7,8-Trihydroxycoumarin; Quillaic acid 3-O-beta-D-glucuronide; Quillaic acid 3-O-beta-D-galactosyl-1,2-beta-D-glucuronide; Quillaic acid 3-O-beta-D-xylosyl-1,3-(beta-D-galactosyl-1,2)-beta-D-glucuronide; Quillaic acid 3-O-alpha-L-rhamnosyl-1,3-(beta-D-galactosyl-1,2)-beta-D-glucuronide; Quillaic acid 3-O-beta-D-xylosyl-1,3-(beta-D-galactosyl-1,2)-beta-D-glucuronide-28-O-beta-D-fucoside; Quillaic acid 3-O-alpha-L-rhamnosyl-1,3-(beta-D-galactosyl-1,2)-beta-D-glucuronide-28-O-beta-D-fucoside; Quillaic acid 3-O-beta-D-xylosyl-1,3-(beta-D-galactosyl-1,2)-beta-D-glucuronide-28-O-alpha-L-rhamnosyl-1,2-beta-D-fucoside; Quillaic acid 3-O-alpha-L-rhamnosyl-1,3-(beta-D-galactosyl-1,2)-beta-D-glucuronide-28-O-alpha-L-rhamnosyl-1,2-beta-D-fucoside; Quillaic acid 3-O-beta-D-xylosyl-1,3-(beta-D-galactosyl-1,2)-beta-D-glucuronide-28-O-beta-D-xylosyl-1,4-alpha-L-rhamnosyl-1,2-beta-D-fucoside; Quillaic acid 3-O-alpha-L-rhamnosyl-1,3-(beta-D-galactosyl-1,2)-beta-D-glucuronide-28-O-beta-D-xylosyl-1,4-alpha-L-rhamnosyl-1,2-beta-D-fucoside; Quillaic acid 3-O-beta-D-xylosyl-1,3-(beta-D-galactosyl-1,2)-beta-D-glucuronide-28-O-beta-D-xylosyl-1,3-beta-D-xylosyl-1,4-alpha-L-rhamnosyl-1,2-beta-D-fucoside; Quillaic acid 3-O-alpha-L-rhamnosyl-1,3-(beta-D-galactosyl-1,2)-beta-D-glucuronide-28-O-beta-D-xylosyl-1,3-beta-D-xylosyl-1,4-alpha-L-rhamnosyl-1,2-beta-D-fucoside; Quillaic acid 3-O-beta-D-xylosyl-1,3-(beta-D-galactosyl-1,2)-beta-D-glucuronide-28-O-beta-D-apiosyl-1,3-beta-D-xylosyl-1,4-alpha-L-rhamnosyl-1,2-beta-D-fucoside; Quillaic acid 3-O-alpha-L-rhamnosyl-1,3-(beta-D-galactosyl-1,2)-beta-D-glucuronide-28-O-beta-D-apiosyl-1,3-beta-D-xylosyl-1,4-alpha-L-rhamnosyl-1,2-beta-D-fucoside; Quillaic acid 3-O-beta-D-xylosyl-1,3-(beta-D-galactosyl-1,2)-beta-D-glucuronide 28-O-beta-D-apiosyl-1,3-beta-D-xylosyl-1,4-(beta-D-glucosyl-1,3)-alpha-L-rhamnosyl-1,2-(alpha-L-rhamnosyl-1,3)-4-O-acetyl-beta-D-fucoside

This pathway is Biosynthesis of various plant secondary metabolites - Alcanivorax sp. ALC70.
KEGG pathway alca00999
Class: Metabolism > Biosynthesis of other secondary metabolites

[Related pathways]
- Glycolysis / Gluconeogenesis; Citrate cycle (TCA cycle); Cysteine and methionine metabolism; Phenylalanine, tyrosine and tryptophan biosynthesis; Terpenoid backbone biosynthesis
